A KEGG organism pathway
Organism: Vibrio ostreae (Prokaryotes > Bacteria > other Gammaproteobacteria > Vibrio)
Genes are placed on KEGG's reference pathway by orthology. The organism may not use every step.
Only part of this genome's gene assignments is listed here.

Reactions
  Phenylpyruvate => 2-Hydroxyphenylacetate. Phenylpyruvate + Oxygen <=> 2-Hydroxyphenylacetate + CO2 (R01372, EC 1.13.11.27). Catalysed by 4-hydroxyphenylpyruvate dioxygenase: hppD (KNV97_10640).
  L-Phenylalanine => 2-Phenylacetamide. L-Phenylalanine + Oxygen <=> 2-Phenylacetamide + CO2 (R00698, EC 1.11.1.21). Catalysed by catalase-peroxidase: katG (KNV97_11345).

This pathway is Phenylalanine metabolism - Vibrio ostreae.
KEGG pathway vos00360
Class: Metabolism > Amino acid metabolism
